Sulfate assimilation in Trichoderma citrinoviride

Class: Sulfur metabolism. Proteins placed by automatic annotation (unreviewed entries).

Member: adenylyl-sulfate kinase (EC 2.7.1.25); sulfate adenylyltransferase (EC 2.7.7.4). Genes: MET3 (BBK36DRAFT_1108820, A0A2T4BMG8)
  adenosine 5'-phosphosulfate + ATP = 3'-phosphoadenylyl sulfate + ADP + H(+) [RHEA:24152]
  sulfate + ATP + H(+) = adenosine 5'-phosphosulfate + diphosphate [RHEA:18133]
